AMPK signaling pathway - Felis catus (domestic cat)
KEGG pathway fca04152
Organism: Felis catus (domestic cat) (Eukaryotes > Animals > Mammals > Carnivora)
Projected from a reference pathway through KEGG orthologs, so not all of it need apply to this organism.
Class: Environmental Information Processing > Signal transduction

AMP-activated protein kinase (AMPK) is a serine threonine kinase that is highly conserved through evolution. AMPK system acts as a sensor of cellular energy status. It is activated by increases in the cellular AMP:ATP ratio caused by metabolic stresses that either interfere with ATP production (eg, deprivation for glucose or oxygen) or that accelerate ATP consumption (eg, muscle contraction). Several upstream kinases, including liver kinase B1 (LKB1), calcium/calmodulin kinase kinase-beta (CaMKK beta), and TGF-beta-activated kinase-1 (TAK-1), can activate AMPK by phosphorylating a threonine residue on its catalytic alpha-subunit. Once activated, AMPK leads to a concomitant inhibition of energy-consuming biosynthetic pathways, such as protein, fatty acid and glycogen synthesis, and activation of ATP-producing catabolic pathways, such as fatty acid oxidation and glycolysis.

## Interactions and regulation (reference wiring, genes placed by orthology)
Key: -> activation, -| inhibition, => induced expression, =| repressed expression, --- binding, -+- dissociation, ..> indirect effect, -/- lost interaction, ... state change.
beta-D-Fructose 2,6-bisphosphate -> PFKM/PFKL/PFKP
beta-D-Fructose 2,6-bisphosphate -| FBP2/FBP1
HNF4A => G6PC1/G6PC2/G6PC3; PCK1/PCK2
LEP -> LEPR
MAP3K7 -> PRKAA2 group (PRKAA2, PRKAA1, PRKAB1, PRKAB2, PRKAG1, PRKAG3, PRKAG2) (phosphorylation)
PRKAA2 group -| ELAVL1
PRKAA2 group -> PFKFB1 group (PFKFB1, PFKFB2, PFKFB3, PFKFB4); EEF2K; PPARGC1A; MLYCD; the complex of TSC1 + TSC2 (phosphorylation)
PRKAA2 group -| CRTC2; GYS1/GYS2; LIPE; HMGCR; ACACB; ACACA; MTOR/RPTOR/AKT1S1; TBC1D1; CFTR (phosphorylation)
PRKAA2 group -> CD36 (indirect effect)
PRKAA2 group -| SREBF1 (indirect effect)
CRTC2 => PCK1/PCK2; PPARGC1A
EEF2K -| EEF2
ELAVL1 -> CCND1; CCNA2/CCNA1
PPARGC1A ... PPARGC1A
PPARGC1A => SLC2A4
TBC1D1 -| RAB2A group (RAB2A, RAB8A, RAB10, RAB11B, RAB14)
RAB2A group -> SLC2A4
SREBF1 => FASN; ACACA; SCD/SCD5
the complex of TSC1 + TSC2 -| RHEB
RHEB -> MTOR/RPTOR/AKT1S1
MTOR/RPTOR/AKT1S1 -> RPS6KB2/RPS6KB1; PPARG
MTOR/RPTOR/AKT1S1 -| EIF4EBP1; ULK1
CREB3L3 group (CREB3L3, CREB3L2, CREB3L4, CREB3, CREB3L1, CREB5) --- CRTC2
ADIPOQ -> ADIPOR1/ADIPOR2
ADIPOR1/ADIPOR2 -> Calcium cation (indirect effect)
Calcium cation -> CAMKK2
CAMKK2 -> PRKAA2 group (phosphorylation)
ADRA1A -> PRKAA2 group (indirect effect)
the complex of STRADA/STRADB + CAB39L/CAB39 + STK11 -> PRKAA2 group (phosphorylation)
NAD+ -> SIRT1
FOXO1/FOXO3 ... FOXO1/FOXO3
CIDEA -| PRKAA2 group
Malonyl-CoA -| CPT1A/CPT1B/CPT1C
IGF1 -> IGF1R
IGF1R -> IRS1 group (IRS1, IRS2, IRS3, IRS4)
IRS1 group -> PIK3CD group (PIK3CD, PIK3CB, PIK3CA, PIK3R1, PIK3R3, PIK3R2)
PIK3CD group -> Phosphatidylinositol-3,4,5-trisphosphate
Phosphatidylinositol-3,4,5-trisphosphate -> PDPK1
PDPK1 -> AKT1/AKT3/AKT2 (phosphorylation)
AKT1/AKT3/AKT2 -| the complex of TSC1 + TSC2
INS -> INSR
INSR -> IRS1 group

## Genes
MAP3K7 (101095899): mitogen-activated protein kinase kinase kinase 7 isoform X1 [K04427; EC 2.7.11.25]
STK11 (101085024): serine/threonine-protein kinase STK11 isoform X2 [K07298; EC 2.7.11.1]
CAB39L (101094151): LOW QUALITY PROTEIN: calcium-binding protein 39-like [K08272]
CAB39 (101090379): calcium-binding protein 39 [K08272]
STRADA (101095531): STE20-related kinase adapter protein alpha isoform X1 [K08271]
STRADB (101094615): STE20-related kinase adapter protein beta [K17532]
LEP (493838): leptin precursor [K05424]
LEPR (101085646): LOW QUALITY PROTEIN: leptin receptor [K05062]
CAMKK2 (101097674): calcium/calmodulin-dependent protein kinase kinase 2 isoform X1 [K07359; EC 2.7.11.17]
ADRA1A (101098375): alpha-1A adrenergic receptor isoform X2 [K04135]
ADIPOQ (554338): adiponectin precursor [K07296]
ADIPOR1 (100187713): adiponectin receptor protein 1 [K07297]
ADIPOR2 (101085553): adiponectin receptor protein 2 [K07297]
PRKAA2 (101096000): 5'-AMP-activated protein kinase catalytic subunit alpha-2 isoform X1 [K07198; EC 2.7.11.31]
PRKAA1 (101095885): 5'-AMP-activated protein kinase catalytic subunit alpha-1 isoform X3 [K07198; EC 2.7.11.31]
PRKAB1 (101094051): 5'-AMP-activated protein kinase subunit beta-1 [K07199]
PRKAB2 (101092284): 5'-AMP-activated protein kinase subunit beta-2 isoform X2 [K07199]
PRKAG1 (101094684): 5'-AMP-activated protein kinase subunit gamma-1 isoform X2 [K07200]
PRKAG3 (101092204): 5'-AMP-activated protein kinase subunit gamma-3 isoform X1 [K07200]
PRKAG2 (101100119): 5'-AMP-activated protein kinase subunit gamma-2 isoform X1 [K07200]
PFKFB1 (101094910): 6-phosphofructo-2-kinase/fructose-2, 6-bisphosphatase 1 isoform X3 [K19028; EC 2.7.1.105, 3.1.3.46]
PFKFB2 (101089572): 6-phosphofructo-2-kinase/fructose-2, 6-bisphosphatase 2 isoform X2 [K19029; EC 2.7.1.105, 3.1.3.46]
PFKFB3 (101100062): 6-phosphofructo-2-kinase/fructose-2, 6-bisphosphatase 3 isoform X2 [K01103; EC 2.7.1.105, 3.1.3.46]
PFKFB4 (101088558): 6-phosphofructo-2-kinase/fructose-2, 6-bisphosphatase 4 isoform X1 [K19030; EC 2.7.1.105, 3.1.3.46]
FBP2 (101084578): fructose-1,6-bisphosphatase isozyme 2 [K03841; EC 3.1.3.11]
FBP1 (101084832): fructose-1,6-bisphosphatase 1 [K03841; EC 3.1.3.11]
PFKM (101088852): ATP-dependent 6-phosphofructokinase, muscle type isoform X2 [K00850; EC 2.7.1.11]
PFKL (101090792): ATP-dependent 6-phosphofructokinase, liver type isoform X2 [K00850; EC 2.7.1.11]
PFKP (111561278): ATP-dependent 6-phosphofructokinase, platelet type [K00850; EC 2.7.1.11]
PFKP (101097072): LOW QUALITY PROTEIN: ATP-dependent 6-phosphofructokinase [K00850; EC 2.7.1.11]
HNF4A (101092841): hepatocyte nuclear factor 4-alpha isoform X5 [K07292]
G6PC1 (723970): glucose-6-phosphatase [K01084; EC 3.1.3.9]
G6PC2 (101085486): glucose-6-phosphatase 2 [K01084; EC 3.1.3.9]
G6PC3 (101097770): glucose-6-phosphatase 3 isoform X1 [K01084; EC 3.1.3.9]
PCK1 (101089256): LOW QUALITY PROTEIN: phosphoenolpyruvate carboxykinase, cytosolic [GTP] [K01596; EC 4.1.1.32]
PCK2 (101098874): phosphoenolpyruvate carboxykinase [GTP], mitochondrial isoform X1 [K01596; EC 4.1.1.32]
CRTC2 (101101104): CREB-regulated transcription coactivator 2 [K16333]
CREB3L3 (101089838): cyclic AMP-responsive element-binding protein 3-like protein 3 isoform X1 [K09048]
CREB3L2 (101100293): cyclic AMP-responsive element-binding protein 3-like protein 2 isoform X1 [K09048]
CREB3L4 (101100442): cyclic AMP-responsive element-binding protein 3-like protein 4 isoform X2 [K09048]
CREB3 (101093555): cyclic AMP-responsive element-binding protein 3 [K09048]
CREB3L1 (101087097): cyclic AMP-responsive element-binding protein 3-like protein 1 [K09048]
CREB5 (101084784): cyclic AMP-responsive element-binding protein 5 isoform X7 [K09047]
PPARGC1A (101081802): peroxisome proliferator-activated receptor gamma coactivator 1-alpha isoform X3 [K07202]
ELAVL1 (101094402): ELAV-like protein 1 [K13088]
CCND1 (100037407): G1/S-specific cyclin-D1 [K04503]
CCNA2 (101088573): cyclin-A2 [K06627]
CCNA1 (101085426): cyclin-A1 isoform X1 [K06627]
EEF2K (101101433): eukaryotic elongation factor 2 kinase [K08292; EC 2.7.11.20]
EEF2 (101089583): elongation factor 2 [K03234]
FOXO1 (101096628): forkhead box protein O1 [K07201]
FOXO3 (101081548): forkhead box protein O3 [K09408]
SIRT1 (101087610): NAD-dependent protein deacetylase sirtuin-1 [K11411; EC 2.3.1.286]
SLC2A4 (101095139): solute carrier family 2, facilitated glucose transporter member 4 [K07191]
GYS1 (101100682): glycogen [starch] synthase, muscle [K00693; EC 2.4.1.11]
GYS2 (101092123): glycogen [starch] synthase, liver isoform X1 [K00693; EC 2.4.1.11]
LIPE (751818): hormone-sensitive lipase isoform X2 [K07188; EC 3.1.1.79]
HMGCR (101098922): 3-hydroxy-3-methylglutaryl-Coenzyme A reductase [K00021; EC 1.1.1.34]
SREBF1 (101087535): sterol regulatory element-binding protein 1 isoform X1 [K07197]
FASN (100270775): fatty acid synthase [K00665; EC 2.3.1.85]
ACACA (101083046): acetyl-CoA carboxylase 1 isoform X6 [K11262; EC 6.4.1.2, 6.3.4.14, 2.1.3.15]
SCD (101091403): acyl-CoA desaturase [K00507; EC 1.14.19.1]
SCD5 (101090611): stearoyl-CoA desaturase 5 [K00507; EC 1.14.19.1]
ACACB (101086680): acetyl-CoA carboxylase 2 isoform X1 [K01946; EC 6.4.1.2, 6.3.4.14, 2.1.3.15]
MLYCD (101086616): malonyl-CoA decarboxylase, mitochondrial [K01578; EC 4.1.1.9]
CPT1A (101096105): LOW QUALITY PROTEIN: carnitine O-palmitoyltransferase 1, liver isoform [K08765; EC 2.3.1.21]
CPT1B (101083187): carnitine O-palmitoyltransferase 1, muscle isoform [K19523; EC 2.3.1.21]
CPT1C (101095144): carnitine O-palmitoyltransferase 1, brain isoform isoform X1 [K19524; EC 2.3.1.21]
CIDEA (101096676): cell death activator CIDE-A isoform X3 [K25893]
PPP2CA (101099271): serine/threonine-protein phosphatase 2A catalytic subunit alpha isoform [K04382; EC 3.1.3.16]
PPP2CB (101094667): serine/threonine-protein phosphatase 2A catalytic subunit beta isoform [K04382; EC 3.1.3.16]
PPP2R1A (101083726): serine/threonine-protein phosphatase 2A 65 kDa regulatory subunit A alpha isoform [K03456]
PPP2R1B (101081075): serine/threonine-protein phosphatase 2A 65 kDa regulatory subunit A beta isoform isoform X1 [K03456]
PPP2R2D (101086093): serine/threonine-protein phosphatase 2A 55 kDa regulatory subunit B delta isoform [K04354]
PPP2R2A (101099546): serine/threonine-protein phosphatase 2A 55 kDa regulatory subunit B alpha isoform isoform X1 [K04354]
PPP2R2B (101084083): serine/threonine-protein phosphatase 2A 55 kDa regulatory subunit B beta isoform isoform X1 [K04354]
PPP2R2C (101091784): protein phosphatase 2, regulatory subunit B, gamma isoform X2 [K04354]
PPP2R3A (101083363): serine/threonine-protein phosphatase 2A regulatory subunit B'' subunit alpha isoform X3 [K11583]
PPP2R3C (101084114): serine/threonine-protein phosphatase 2A regulatory subunit B'' subunit gamma isoform X1 [K11583]
PPP2R3B (101097466): serine/threonine-protein phosphatase 2A regulatory subunit B'' subunit beta [K11583]
PPP2R5D (101083266): serine/threonine-protein phosphatase 2A 56 kDa regulatory subunit delta isoform [K11584]
PPP2R5A (101083734): serine/threonine-protein phosphatase 2A 56 kDa regulatory subunit alpha isoform [K11584]
PPP2R5B (101081164): serine/threonine-protein phosphatase 2A 56 kDa regulatory subunit beta isoform isoform X2 [K11584]
PPP2R5E (101085293): serine/threonine-protein phosphatase 2A 56 kDa regulatory subunit epsilon isoform isoform X1 [K11584]
PPP2R5C (101094427): serine/threonine-protein phosphatase 2A 56 kDa regulatory subunit gamma isoform isoform X2 [K11584]
TBC1D1 (101086057): TBC1 domain family member 1 isoform X1 [K18341]
RAB2A (101083739): ras-related protein Rab-2A isoform X2 [K07877]
RAB8A (101092668): ras-related protein Rab-8A [K07901]
RAB10 (101084953): ras-related protein Rab-10 [K07903]
RAB11B (101090493): ras-related protein Rab-11B [K07905]
RAB14 (101087882): ras-related protein Rab-14 [K07881]
CFTR (492308): cystic fibrosis transmembrane conductance regulator [K05031; EC 5.6.1.6]
CD36 (101093842): platelet glycoprotein 4 [K06259]
IGF1 (101101237): insulin-like growth factor I isoform X3 [K05459]
IGF1R (100500937): insulin-like growth factor 1 receptor isoform X1 [K05087; EC 2.7.10.1]
INS (493804): insulin precursor [K04526]
INSR (100127108): insulin receptor isoform X1 [K04527; EC 2.7.10.1]
IRS1 (101087257): insulin receptor substrate 1 [K16172]
IRS2 (101095791): insulin receptor substrate 2 [K07187]
IRS3 (101100432): insulin receptor substrate 1-like [K17445]
IRS4 (101093251): insulin receptor substrate 4 [K17446]
PIK3CD (101094274): phosphatidylinositol 4,5-bisphosphate 3-kinase catalytic subunit delta isoform isoform X1 [K00922; EC 2.7.1.153]
PIK3CB (101091892): LOW QUALITY PROTEIN: phosphatidylinositol 4,5-bisphosphate 3-kinase catalytic subunit beta isoform [K00922; EC 2.7.1.153]
PIK3CA (101097413): phosphatidylinositol 4,5-bisphosphate 3-kinase catalytic subunit alpha isoform [K00922; EC 2.7.1.153]
PIK3R1 (100271864): phosphatidylinositol 3-kinase regulatory subunit alpha isoform X3 [K02649]
PIK3R3 (101093286): phosphatidylinositol 3-kinase regulatory subunit gamma isoform X1 [K02649]
PIK3R2 (101093586): phosphatidylinositol 3-kinase regulatory subunit beta [K02649]
PDPK1 (101101686): 3-phosphoinositide-dependent protein kinase 1 isoform X2 [K06276; EC 2.7.11.1]
AKT1 (101087931): RAC-alpha serine/threonine-protein kinase [K04456; EC 2.7.11.1]
AKT3 (101092818): RAC-gamma serine/threonine-protein kinase isoform X2 [K04456; EC 2.7.11.1]
AKT2 (100499544): RAC-beta serine/threonine-protein kinase isoform X1 [K04456; EC 2.7.11.1]
TSC2 (101082969): LOW QUALITY PROTEIN: tuberin [K07207]
TSC1 (101101514): hamartin isoform X1 [K07206]
RHEB (101083160): GTP-binding protein Rheb [K07208]
MTOR (101098152): serine/threonine-protein kinase mTOR isoform X1 [K07203; EC 2.7.11.1]
RPTOR (101086862): regulatory-associated protein of mTOR isoform X1 [K07204]
AKT1S1 (101100932): proline-rich AKT1 substrate 1 isoform X1 [K16184]
RPS6KB2 (101091812): ribosomal protein S6 kinase beta-2 isoform X3 [K04688; EC 2.7.11.1]
RPS6KB1 (101092561): ribosomal protein S6 kinase beta-1 isoform X1 [K04688; EC 2.7.11.1]
EIF4EBP1 (101088571): eukaryotic translation initiation factor 4E-binding protein 1 [K07205]
PPARG (101095161): peroxisome proliferator-activated receptor gamma isoform X1 [K08530]
ULK1 (101098658): serine/threonine-protein kinase ULK1 [K21357; EC 2.7.11.1]
